Organism: Cucumis sativus L.
Source: MapMan bin assignment (PLAZA 5.0)

Genes assigned to this bin (2):
- CsaV3_2G011330
- CsaV3_7G006910

MapMan bin: Vesicle trafficking > post-Golgi trafficking > vesicle tethering > RAB-GTPase membrane association > RAB-GTPase GDP-dissociation inhibitor (RAB-GDI)
Identifier: 22.3.4.4.2
Parent bin: Vesicle trafficking > post-Golgi trafficking > vesicle tethering > RAB-GTPase membrane association
